Tetrahydrofolate interconversion in Zopfia rhizophila CBS 207.26

Class: One-carbon metabolism. Proteins placed by automatic annotation (unreviewed entries).

Member: glycine hydroxymethyltransferase (EC 2.1.2.1). Genes: K469DRAFT_647883 (A0A6A6D9K5), K469DRAFT_698777 (A0A6A6EVA4)
  (6R)-5,10-methylene-5,6,7,8-tetrahydrofolate + glycine + H2O = (6S)-5,6,7,8-tetrahydrofolate + L-serine [RHEA:15481]
Member: formate--tetrahydrofolate ligase (EC 6.3.4.3). Genes: K469DRAFT_726251 (A0A6A6E4S2)
  (6S)-5,6,7,8-tetrahydrofolate + formate + ATP = (6R)-10-formyltetrahydrofolate + ADP + phosphate [RHEA:20221]
Other members. Genes: K469DRAFT_677232 (A0A6A6DDD6), K469DRAFT_592027 (A0A6A6DLW4)
